Pathway: Cobalamin transport and metabolism - Hyaena hyaena (striped hyena)
KEGG pathway hhv04980
Organism: Hyaena hyaena (striped hyena) (Eukaryotes > Animals > Mammals > Carnivora)
Derived from the reference map by orthology, which does not show that the pathway is active here.
Class: Organismal Systems > Digestive system

[Interactions and regulation (reference wiring, genes placed by orthology)]
  TCN1 binds Cyanocobalamin/Methylcobalamin/Cobamide coenzyme.
  ZNF76/ZNF143 binds HCFC1.
  ZNF76/ZNF143 is linked to THAP11 (relation type not given).
  HCFC1 induces expression of MMACHC.
  MMAB activates Cob(II)alamin by binding.
  Cobamide coenzyme activates MMUT.
  Cobamide coenzyme binds MMAA.
  MMAA binds MMUT.
  CBLIF binds Cyanocobalamin/Methylcobalamin/Cobamide coenzyme.
  TCN2 binds Cyanocobalamin/Methylcobalamin/Cobamide coenzyme.
  TCN2 binds CD320.
  CD320 binds TCN2.
  TCN2 dissociates from Cyanocobalamin/Methylcobalamin/Cobamide coenzyme.
  Hydroxocobalamin/Cyanocobalamin/Methylcobalamin activates MMACHC by binding.
  Cob(II)alamin binds MMADHC.
  Cob(II)alamin activates MMADHC by binding.
  MMADHC changes state to Cob(II)alamin.
  [Methionine synthase]-cob(II)alamin activates MTRR by binding.

[Genes]
  MTR (120241815): methionine synthase [K00548; EC 2.1.1.13]
  MTRR (120225094): methionine synthase reductase [K00597; EC 1.16.1.8]
  MMAB (120219925): cob(I)alamin adenosyltransferase [K00798; EC 2.5.1.17]
  MMUT (120224640): methylmalonyl-CoA mutase [K01847; EC 5.4.99.2]
  ABCD4 (120231949): ATP-binding cassette, subfamily D (ALD), member 4 [K05678; EC 7.6.2.8]
  CD320 (120244890): CD320 antigen [K06734]
  MMAA (120246675): GTPase [K07588; EC 3.6.5.-]
  PRDX1 (120247063): peroxiredoxin-1 [K13279; EC 1.11.1.24]
  CBLIF (120240364): gastric intrinsic factor [K14615]
  LMBRD1 (120240929): LMBR1 domain-containing protein 1 [K14617]
  MMACHC (120247062): cyanocobalamin reductase (cyanide-eliminating) / alkylcobalamin dealkylase [K14618; EC 1.16.1.6, 2.5.1.151]
  TCN2 (120227897): transcobalamin-2 [K14619]
  HCFC1 (120221696): host cell factor 1 isoform X1 [K14966]
  ZNF76 (120238166): zinc finger protein 76 isoform X1 [K20828]
  ZNF143 (120240051): zinc finger protein 143 isoform X1 [K20828]
  THAP11 (120224468): THAP domain-containing protein 11 [K23211]
  TCN1 (120240363): transcobalamin-1 [K25741]
  MMADHC (120240000): cobalamin trafficking protein CblD [K26006]
